Organism: Brachypodium distachyon. Proteins placed by automatic annotation (unreviewed entries).

Sub-pathway: betaine aldehyde from choline (monooxygenase route)
Step 1 of 1: choline monooxygenase (EC 1.14.15.7). Genes: LOC100839185 (I1GWL5)
  choline + 2 reduced [2Fe-2S]-[ferredoxin] + O2 + 2 H(+) = betaine aldehyde hydrate + 2 oxidized [2Fe-2S]-[ferredoxin] + H2O [RHEA:17769]

Pathway: betaine biosynthesis via choline pathway (amine and polyamine biosynthesis) in Brachypodium distachyon.
